Organism: Panicum hallii
Source: PhalliiCyc enzyme list, placed on PMN pathways by enzyme name (computationally predicted pathway/genome database)

Steps:
1. acetyl-CoA + L-glutamate => N-acetyl-L-glutamate + coenzyme A + H+ (EC 2.3.1.1)
   enzyme: N-acetylglutamate synthase, encoded by Pahal.2G429300, Pahal.9G415500, Pahal.9G511200, Pahal.9G143000
2. N-acetyl-L-glutamate + ATP => N-acetylglutamyl-phosphate + ADP (EC 2.7.2.8)
   enzyme: acetylglutamate kinase, encoded by Pahal.1G334000, Pahal.7G243600
   follows step 5
3. H+ + N-acetylglutamyl-phosphate + NADPH => N-acetyl-L-glutamate 5-semialdehyde + NADP+ + phosphate (EC 1.2.1.38)
   enzyme: N-acetylglutamylphosphate reductase, encoded by Pahal.9G165500
4. L-glutamate + N-acetyl-L-glutamate 5-semialdehyde <=> N-acetyl-L-ornithine + 2-oxoglutarate (EC 2.6.1.11)
   enzyme: N-acetylornithine aminotransferase, encoded by Pahal.3G105300
5. L-glutamate + N-acetyl-L-ornithine => N-acetyl-L-glutamate + L-ornithine (EC 2.3.1.35)
   enzyme: acetylornithine acetyltransferase, encoded by Pahal.9G511200
6. 2 ATP + L-glutamine + hydrogen carbonate + H2O => L-glutamate + carbamoyl phosphate + 2 ADP + phosphate + 2 H+ (EC 6.3.5.5)
   enzyme: carbamoyl phosphate synthetase, encoded by Pahal.1G366200, Pahal.5G273300
7. L-ornithine + carbamoyl phosphate <=> H+ + L-citrulline + phosphate (EC 2.1.3.3)
   enzyme: ornithine carbamoyltransferase, encoded by Pahal.1G363500
   follows step 5
8. L-aspartate + L-citrulline + ATP => H+ + L-arginino-succinate + diphosphate + AMP (EC 6.3.4.5)
   enzyme: argininosuccinate synthase, encoded by Pahal.3G064100
9. L-arginino-succinate => L-arginine + fumarate (EC 4.3.2.1)
   enzyme: argininosuccinate lyase, encoded by Pahal.2G359800, Pahal.9G492800

Genes (14): Pahal.2G429300, Pahal.9G415500, Pahal.9G511200, Pahal.9G143000, Pahal.1G334000, Pahal.7G243600, Pahal.9G165500, Pahal.3G105300, Pahal.1G366200, Pahal.5G273300, Pahal.1G363500, Pahal.3G064100, Pahal.2G359800, Pahal.9G492800

This is the pathway L-arginine biosynthesis II (acetyl cycle)

Identifier: ARGSYNBSUB-PWY
Pathway class: L-arginine Biosynthesis
Linked pathways: L-glutamate -> L-glutamate Biosynthesis
Evidence in the reference record: computational

Summary (from the reference record of this pathway):
In bacteria, fungi and plants, arginine is synthesized from ornithine. Ornithine can be formed either from the liner pathway (arginine biosynthesis I (via L-ornithine)), or from the cyclic pathway (depicted here). In the linear pathway, acetylornithine deacetylase (NAOD) is required for releasing ornithine from acetylornithine. NAOD activity has not been reported in plants. In the cyclic pathway, acetylornithine:N-acetylglutamate actyltransferase is required for releasing ornithine from acetylornithine. Arabidopsis homologs have been identified for catalyzing each of the steps in arginine biosynthesis. Yet, none has been demonstrated with enzyme activity experimentally.
